Clusters of the STRING functional association network
Organism: Ligilactobacillus acidipiscis
Each line gives the genes, then the name.

SFV40565.1, SFV40566.1, SFV40567.1, SFV40568.1, SFV40569.1 -> Mixed, incl. Glycosyl hydrolases family 25
SFV40560.1, SFV40561.1, SFV40562.1, SFV40563.1, SFV40564.1 -> Uncharacterized
SFV40553.1, SFV40554.1, SFV40555.1, SFV40556.1, SFV40557.1 -> Mixed, incl. Chromosome organization, and Extracellular region
SFV40572.1, SFV40573.1, SFV40574.1, SFV40575.1, SFV40576.1 -> Mixed, incl. Bacteriophage holin family , and Bacterial SH3 domain homologues
SFV40532.1, SFV40533.1, SFV40534.1, SFV40535.1, SFV40536.1, SFV40537.1, SFV40538.1, SFV40539.1, SFV40541.1, SFV40542.1, SFV40543.1, SFV40544.1, SFV40545.1, SFV40546.1, SFV40547.1, SFV40548.1, SFV40549.1, SFV40550.1, SFV40551.1, SFV40552.1 -> Mixed, incl. DNA alkylation, and Primosome complex
SFV40537.1, SFV40538.1, SFV40539.1, SFV40541.1, SFV40542.1, SFV40543.1, SFV40544.1, SFV40545.1, SFV40546.1, SFV40547.1, SFV40548.1, SFV40549.1 -> Mixed, incl. Primosome complex, and HNH nucleases
SFV40539.1, SFV40542.1, SFV40543.1, SFV40544.1, SFV40545.1, SFV40546.1 -> Mixed, incl. HNH nucleases, and DNA strand elongation
SFV40532.1, SFV40533.1, SFV40534.1, SFV40535.1, SFV40536.1 -> Mixed, incl. SOS response
BQ5903_RS01305, SFV39697.1, SFV39698.1, SFV39827.1, SFV39986.1, LAC1533_0583, SFV40042.1, SFV40043.1, BQ5903_RS03100, SFV40059.1, SFV40234.1, SFV40235.1, SFV40236.1, SFV41078.1, SFV41079.1, SFV41209.1, dps_4, SFV41389.1, SFV41390.1, SFV41391.1, SFV41513.1, SFV41514.1, SFV41515.1, SFV41516.1, SFV41517.1, SFV41715.1, SFV41743.1 -> Mostly uncharacterized, incl. Ferric iron binding, and LysM domain
SFV39697.1, SFV39698.1, SFV39827.1, SFV39986.1, LAC1533_0583, SFV40042.1, SFV40043.1, BQ5903_RS03100, SFV40059.1, SFV41078.1, SFV41079.1, dps_4, SFV41513.1, SFV41514.1, SFV41515.1, SFV41516.1, SFV41517.1, SFV41715.1, SFV41743.1 -> Mixed, incl. Ferric iron binding, and LysM domain
SFV39697.1, SFV39698.1, SFV39986.1, LAC1533_0583, BQ5903_RS03100, SFV40059.1, SFV41078.1, SFV41079.1, dps_4, SFV41715.1, SFV41743.1 -> Mixed, incl. Ferric iron binding, and LysM domain
SFV39697.1, SFV39698.1, SFV39986.1, LAC1533_0583, dps_4, SFV41715.1 -> Mixed, incl. Ferric iron binding, and Beta-lactamase-related
BQ5903_RS03100, SFV40059.1, SFV41078.1, SFV41079.1, SFV41743.1 -> Mixed, incl. FAD/NAD-linked reductase, dimerisation domain superfamily, and DDE transposase sub-family
SFV39827.1, SFV40042.1, SFV40043.1, SFV41513.1, SFV41514.1, SFV41515.1, SFV41516.1, SFV41517.1 -> Mixed, incl. Nuclease-related domain, NERD, and Mechanosensitive ion channel MscS
BQ5903_RS01305, SFV40234.1, SFV40235.1, SFV40236.1, SFV41209.1, SFV41389.1, SFV41390.1, SFV41391.1 -> Mixed, incl. PUA-like superfamily, and CAAX-box protein processing
BQ5903_RS00420, BQ5903_RS01255, SFV39670.1, SFV39671.1, SFV39672.1, SFV39849.1, SFV39928.1, SFV39929.1, SFV39932.1, SFV40281.1, SFV40282.1, SFV40713.1, SFV40715.1, SFV41392.1, SFV41476.1, SFV41477.1, SFV41573.1, SFV41574.1, SFV41692.1, crcB_2, SFV41694.1, SFV41775.1 -> Mixed, incl. Cof family, and Fluoride transmembrane transport
BQ5903_RS00420, SFV39928.1, SFV39929.1, SFV39932.1, SFV40281.1, SFV40282.1, SFV41476.1, SFV41477.1, SFV41692.1, SFV41775.1 -> Cof family, and Lipid transport
BQ5903_RS00420, SFV40281.1, SFV40282.1, SFV41692.1, SFV41775.1 -> Cof family
SFV39849.1, SFV40713.1, SFV40715.1, SFV41392.1, SFV41573.1, SFV41574.1, crcB_2, SFV41694.1 -> Mixed, incl. Fluoride transmembrane transport, and Acetyltransferase (GNAT) domain
SFV39554.1, SFV39555.1, SFV39556.1, SFV39557.1, SFV39645.1, SFV39649.1, SFV39650.1, SFV39651.1, SFV39746.1, SFV39747.1, SFV39748.1, SFV39973.1, SFV39974.1, SFV39975.1, SFV41245.1, SFV41246.1, SFV41758.1, SFV41760.1, SFV41761.1, SFV41762.1, SFV41763.1 -> Mixed, incl. Threonine/Serine exporter, ThrE, and GNAT domain
SFV39554.1, SFV39555.1, SFV39556.1, SFV39557.1, SFV39645.1, SFV39973.1, SFV39974.1, SFV39975.1, SFV41245.1, SFV41246.1, SFV41758.1, SFV41760.1, SFV41761.1, SFV41762.1, SFV41763.1 -> Mixed, incl. Threonine/Serine exporter, ThrE, and Acetyltransferase (GNAT) family
SFV39554.1, SFV39555.1, SFV39645.1, SFV39974.1, SFV39975.1 -> Threonine/Serine exporter, ThrE
recG, plsX, acpP, rnc, smc, SFV40460.1 -> Mixed, incl. AAA domain, and Phosphopantetheine
SFV39556.1, SFV39557.1, SFV41758.1, SFV41760.1, SFV41761.1, SFV41762.1, SFV41763.1 -> Mixed, incl. CorA, cytoplasmic domain, and Carbohydrate derivative transmembrane transporter activity
BQ5903_RS00595, SFV39541.1, SFV39542.1, SFV39543.1, SFV39545.1, SFV41215.1, SFV41216.1, SFV41218.1, SFV41219.1, SFV41221.1, SFV41414.1, SFV41415.1, SFV41681.1, SFV41682.1, SFV41683.1, BQ5903_RS11755 -> Mixed, incl. Cell death, and LytTR DNA-binding domain
SFV41215.1, SFV41216.1, SFV41414.1, SFV41415.1, BQ5903_RS11755 -> Mixed, incl. SNARE associated Golgi protein, and Cell wall/choline-binding repeat
BQ5903_RS00595, SFV39541.1, SFV39542.1, SFV39543.1, SFV39545.1 -> Cell death, and LytTR DNA-binding domain
SFV39711.1, SFV39712.1, SFV39713.1, SFV39714.1, SFV39715.1, SFV39716.1, BQ5903_RS03165, SFV40071.1, SFV40072.1, SFV40168.1, SFV40169.1, SFV41252.1, BQ5903_RS09790, SFV41348.1, SFV41382.1, SFV41383.1, SFV41593.1, SFV41594.1, SFV41595.1, SFV41718.1 -> Mixed, incl. Protein serine/threonine phosphatase activity, and DDE transposase sub-family
BQ5903_RS03165, SFV40071.1, SFV40072.1, SFV40168.1, SFV40169.1, SFV41252.1, BQ5903_RS09790, SFV41348.1, SFV41382.1, SFV41383.1, SFV41718.1 -> Mixed, incl. Protein serine/threonine phosphatase activity, and DDE transposase sub-family
BQ5903_RS03165, SFV40071.1, SFV40072.1, SFV41382.1, SFV41383.1 -> Mixed, incl. Ribulose-phosphate binding barrel, and Protein serine/threonine phosphatase activity
SFV39711.1, SFV39712.1, SFV39713.1, SFV39714.1, SFV39715.1 -> Mixed, incl. Isomerase, and Proteolysis
SFV39526.1, SFV39527.1, SFV39528.1, LAC1533_0154, SFV39575.1, SFV39576.1, SFV39577.1, SFV39578.1, istB, SFV39694.1, SFV39695.1, SFV39696.1, SFV39704.1, SFV40845.1, SFV40846.1, SFV40847.1, SFV40848.1, SFV40849.1, SFV40859.1, SFV40860.1, SFV40861.1, SFV40862.1, SFV40863.1, SFV40864.1, SFV40865.1, SFV40866.1, SFV40867.1, SFV40868.1, SFV40869.1, BQ5903_RS07305, SFV40872.1, SFV40873.1, SFV40874.1, SFV40875.1, SFV40876.1, SFV40877.1, SFV41400.1, SFV41401.1, SFV41402.1, SFV41403.1 -> Mixed, incl. Primosome complex, and Extracellular region
istB, SFV39704.1, SFV40845.1, SFV40846.1, SFV40847.1, SFV40848.1, SFV40849.1, SFV40859.1, SFV40860.1, SFV40861.1, SFV40862.1, SFV40863.1, SFV40864.1, SFV40865.1, SFV40866.1, SFV40867.1, SFV40868.1, SFV40869.1, BQ5903_RS07305, SFV40872.1, SFV40873.1, SFV40874.1, SFV40875.1, SFV40876.1, SFV40877.1, SFV41400.1, SFV41401.1, SFV41402.1, SFV41403.1 -> Mixed, incl. Primosome complex, and Resolvase, N-terminal catalytic domain
istB, SFV40859.1, SFV40860.1, SFV40861.1, SFV40862.1, SFV40863.1, SFV40864.1, SFV40865.1, SFV40866.1, SFV40867.1, SFV40868.1, SFV40869.1, BQ5903_RS07305, SFV40872.1, SFV40873.1, SFV40874.1, SFV40875.1, SFV40876.1, SFV40877.1, SFV41400.1, SFV41401.1, SFV41402.1, SFV41403.1 -> Mixed, incl. Primosome complex, and Extracellular region
SFV40862.1, SFV40863.1, SFV40864.1, SFV40865.1, SFV40866.1, SFV40867.1, SFV40868.1, SFV40869.1, BQ5903_RS07305, SFV40872.1, SFV40873.1, SFV40874.1, SFV40875.1, SFV40876.1, SFV40877.1 -> Mostly uncharacterized, incl. Bacterial DNA topoisomeraes I ATP-binding domain, and CHAP domain
SFV40862.1, SFV40864.1, SFV40865.1, SFV40866.1, SFV40867.1, SFV40868.1, SFV40869.1 -> Mixed, incl. Bacterial DNA topoisomeraes I ATP-binding domain, and Protein transmembrane transport
BQ5903_RS07305, SFV40872.1, SFV40873.1, SFV40874.1, SFV40875.1, SFV40876.1, SFV40877.1 -> Mixed, incl. CHAP domain, and DDE transposase sub-family
SFV40900.1, prmC, prfA, SFV40904.1, SFV40905.1 -> Mixed, incl. RF-1 domain, and Cobalamin metabolic process
istB, SFV41400.1, SFV41401.1, SFV41402.1, SFV41403.1 -> Mixed, incl. IstB-like ATP-binding protein, and ROK family
SFV40845.1, SFV40846.1, SFV40847.1, SFV40848.1, SFV40849.1 -> Mixed, incl. Resolvase, N-terminal catalytic domain, and Sporulation
